Nucleotide metabolism > purines > catabolism > guanosine deaminase (GSDA)
Triticum aestivum, MapMan bin assignment (PLAZA 5.0)

Identifier: 6.1.5.2
Parent bin: Nucleotide metabolism > purines > catabolism

Genes assigned to this bin (8):
LOC123114146, LOC123117609, LOC123123640, LOC123123639, LOC123126082, LOC123082767, LOC123087782, LOC123117610
